Organism: Acer truncatum
Source: MapMan bin assignment (PLAZA 5.0)

Genes assigned to this bin (3):
- Atru.chr13.2499
- Atru.chr13.2508
- Atru.chr8.1802

MapMan bin: Protein biosynthesis > aminoacyl-tRNA synthetase activities > histidine-tRNA ligase
Identifier: 17.2.10
Parent bin: Protein biosynthesis > aminoacyl-tRNA synthetase activities
